# ErbB signaling pathway - Chiloscyllium punctatum (brownbanded bambooshark)
KEGG pathway cpun04012
Organism: Chiloscyllium punctatum (brownbanded bambooshark) (Eukaryotes > Animals > other Vertebrates > Cartilaginous fishes)
The steps and any description are KEGG's general ones. This genome's genes are matched to them by orthology.
Class: Environmental Information Processing > Signal transduction

Interactions and regulation (reference wiring, genes placed by orthology)
* egf activates egfra.
* egfra activates plcg1/plcg2/140476966 [PLCG1], crkl/crk and shc2/shc3/140468923 [SHC4] by phosphorylation.
* egfra activates 140462935 [SRC] and 140463801 [GRB2].
* plcg1/plcg2/140476966 [PLCG1] is linked to prkcba/140464124 [PRKCA] via Diacylglycerol.
* 140462935 [SRC] activates 140476938 [PTK2] by phosphorylation.
* crkl/crk activates abl1/abl2.
* shc2/shc3/140468923 [SHC4] activates 140463801 [GRB2].
* 140463801 [GRB2] activates sos2/140483199 [SOS].
* sos2/140483199 [SOS] activates nras/140493701 [HRAS].
* nras/140493701 [HRAS] activates braf/raf1b.
* braf/raf1b activates map2k1/map2k2a by phosphorylation.
* map2k1/map2k2a activates mapk1 by phosphorylation.
* mapk1 activates 140477233 [MYC] and 140483606 [ELK1] by phosphorylation.
* 140463801 [GRB2] activates gab1.
* gab1 activates pik3cb group (pik3cb, pik3cd, pik3r3b, pik3r1, 140492434 [PIK3CA_B_D]).
* pik3cb group is linked to akt1/140482816 [AKT] via Phosphatidylinositol-3,4,5-trisphosphate.
* akt1/140482816 [AKT] activates mtor by phosphorylation.
* akt1/140482816 [AKT] inhibits 140457134 [BAD], gsk3ba, cdkn1bb and 140467236 [CDKN1A] by phosphorylation.
* mtor activates rps6kb1b by phosphorylation.
* egfra activates plcg1/plcg2/140476966 [PLCG1], cbl and crkl/crk by phosphorylation.
* egfra activates 140462935 [SRC] and 140463801 [GRB2].
* egfra acts indirectly on 140479059 [NCK1].
* 140479059 [NCK1] activates 140479134 [PAK2]/140495989 [PAK3]/140483308 [PAK5].
* 140479134 [PAK2]/140495989 [PAK3]/140483308 [PAK5] acts indirectly on map2k4a/map2k7.
* map2k4a/map2k7 activates mapk8a/mapk10/140492082 [JNK] by phosphorylation.
* mapk8a/mapk10/140492082 [JNK] activates jun and 140483606 [ELK1] by phosphorylation.
* 140459613 [TGFA] activates egfra.
* 140485552 [AREG] activates egfra.
* hbegfa activates egfra.
* 140485553 [EREG] activates egfra.
* erbb2 activates shc2/shc3/140468923 [SHC4] by phosphorylation.
* erbb2 activates 140463801 [GRB2].
* erbb2 activates shc2/shc3/140468923 [SHC4] by phosphorylation.
* erbb2 activates 140463801 [GRB2].
* erbb2 activates shc2/shc3/140468923 [SHC4] by phosphorylation.
* erbb2 activates 140463801 [GRB2] and pik3cb group.

Genes
* pik3cb (140479027): phosphatidylinositol-4,5-bisphosphate 3-kinase catalytic subunit alpha/beta/delta [K00922; EC 2.7.1.153]
* pik3cd (140486928): phosphatidylinositol-4,5-bisphosphate 3-kinase catalytic subunit alpha/beta/delta [K00922; EC 2.7.1.153]
* 140492434: phosphatidylinositol-4,5-bisphosphate 3-kinase catalytic subunit alpha/beta/delta [K00922; EC 2.7.1.153]
* plcg1 (140462898): phosphatidylinositol phospholipase C, gamma-1 [K01116; EC 3.1.4.11]
* 140476966: phosphatidylinositol phospholipase C, gamma-1 [K01116; EC 3.1.4.11]
* 140457134: Bcl-2-antagonist of cell death [K02158]
* pik3r3b (140479940): phosphoinositide-3-kinase regulatory subunit alpha/beta/delta [K02649]
* pik3r1 (140496293): phosphoinositide-3-kinase regulatory subunit alpha/beta/delta [K02649]
* 140464124: classical protein kinase C alpha type [K02677; EC 2.7.11.13]
* 140493701: GTPase HRas [K02833]
* gsk3ba (140486326): glycogen synthase kinase 3 beta [K03083; EC 2.7.11.26]
* sos2 (140476290): son of sevenless [K03099]
* 140483199: son of sevenless [K03099]
* egf (140483636): epidermal growth factor [K04357]
* egfra (140480598): epidermal growth factor receptor [K04361; EC 2.7.10.1]
* 140463801: growth factor receptor-bound protein 2 [K04364]
* braf (140458207): B-Raf proto-oncogene serine/threonine-protein kinase [K04365; EC 2.7.11.1]
* raf1b (140483727): RAF proto-oncogene serine/threonine-protein kinase [K04366; EC 2.7.11.1]
* map2k1 (140469097): mitogen-activated protein kinase kinase 1 [K04368; EC 2.7.12.2]
* map2k2a (140494514): mitogen-activated protein kinase kinase 2 [K04369; EC 2.7.12.2]
* mapk1 (140487823): mitogen-activated protein kinase 1/3 [K04371; EC 2.7.11.24]
* 140483606: ETS domain-containing protein Elk-1 [K04375]
* 140477233: Myc proto-oncogene protein [K04377]
* 140479134: p21-activated kinase 2 [K04410; EC 2.7.11.1]
* map2k4a (140463869): mitogen-activated protein kinase kinase 4 [K04430; EC 2.7.12.2]
* map2k7 (140467940): mitogen-activated protein kinase kinase 7 [K04431; EC 2.7.12.2]
* crkl (140487788): C-crk adapter molecule crk [K04438]
* crk (140491639): C-crk adapter molecule crk [K04438]
* mapk8a (140484633): mitogen-activated protein kinase 8/9/10 (c-Jun N-terminal kinase) [K04440; EC 2.7.11.24]
* 140492082: mitogen-activated protein kinase 8/9/10 (c-Jun N-terminal kinase) [K04440; EC 2.7.11.24]
* mapk10 (140496242): mitogen-activated protein kinase 8/9/10 (c-Jun N-terminal kinase) [K04440; EC 2.7.11.24]
* jun (140479877): transcription factor AP-1 [K04448]
* akt1 (140476280): RAC-alpha serine/threonine-protein kinase isoform X1 [K04456; EC 2.7.11.1]
* 140482816: RAC-gamma serine/threonine-protein kinase isoform X1 [K04456; EC 2.7.11.1]
* rps6kb1b (140491596): ribosomal protein S6 kinase beta [K04688; EC 2.7.11.1]
* cbl (140494249): E3 ubiquitin-protein ligase CBL [K04707; EC 2.3.2.27]
* erbb2 (140465618): (RefSeq) receptor tyrosine-protein kinase erbB-2 isoform X1 [K05083; EC 2.7.10.1]
* 140492098: neuregulin 2 [K05456]
* nrg3a (140484769): neuregulin 3 [K05457]
* 140458587: neuregulin 4 [K05458]
* 140462935: tyrosine-protein kinase Src [K05704; EC 2.7.10.2]
* 140476938: focal adhesion kinase 1 [K05725; EC 2.7.10.2]
* 140495989: p21-activated kinase 3 [K05733; EC 2.7.11.1]
* 140483308: p21-activated kinase 5 [K05736; EC 2.7.11.1]
* plcg2 (140496340): phosphatidylinositol phospholipase C, gamma-2 [K05859; EC 3.1.4.11]
* abl1 (140469443): abelson tyrosine-protein kinase 1 [K06619; EC 2.7.10.2]
* cdkn1bb (140458070): cyclin-dependent kinase inhibitor 1B [K06624]
* 140467236: cyclin-dependent kinase inhibitor 1-like [K06625]
* mtor (140487149): serine/threonine-protein kinase mTOR [K07203; EC 2.7.11.1]
* 140479059: NCK adaptor protein 1 [K07365]
* nras (140467197): GTPase NRas [K07828]
* hbegfa (140492092): heparin-binding EGF-like growth factor [K08523]
* 140459613: transforming growth factor, alpha [K08774]
* abl2 (140479683): abelson tyrosine-protein kinase 2 [K08887; EC 2.7.10.2]
* gab1 (140485707): GRB2-associated-binding protein 1 [K09593]
* 140485552: amphiregulin [K09782]
* 140485553: epiregulin [K09784]
* shc2 (140494822): SHC-transforming protein 2 [K17447]
* shc3 (140486990): SHC-transforming protein 3 [K17448]
* 140468923: SHC-transforming protein 4 [K17449]
* prkcba (140464278): classical protein kinase C beta type [K19662; EC 2.7.11.13]
